Pathway: Aminoacyl-tRNA biosynthesis - Streptococcus lactarius
KEGG pathway slat00970
Organism: Streptococcus lactarius (Prokaryotes > Bacteria > Bacilli > Streptococcus)
Projected from a reference pathway through KEGG orthologs, so not all of it need apply to this organism.
Class: Genetic Information Processing > Translation

Reactions
L-Tyrosine => L-Tyrosyl-tRNA(Tyr). ATP + L-Tyrosine + tRNA(Tyr) <=> AMP + Diphosphate + L-Tyrosyl-tRNA(Tyr) (R02918, EC 6.1.1.1). Catalysed by tyrosyl-tRNA synthetase: J4854_01085.
L-Alanine => L-Alanyl-tRNA. ATP + L-Alanine + tRNA(Ala) <=> AMP + Diphosphate + L-Alanyl-tRNA (R03038, EC 6.1.1.7). Catalysed by alanyl-tRNA synthetase: alaS (J4854_03785).
L-Arginine => L-Arginyl-tRNA(Arg). ATP + L-Arginine + tRNA(Arg) <=> AMP + Diphosphate + L-Arginyl-tRNA(Arg) (R03646, EC 6.1.1.19). Catalysed by arginyl-tRNA synthetase: J4854_10005.
L-Asparagine => L-Asparaginyl-tRNA(Asn). ATP + L-Asparagine + tRNA(Asn) <=> AMP + Diphosphate + L-Asparaginyl-tRNA(Asn) (R03648, EC 6.1.1.22). Catalysed by asparaginyl-tRNA synthetase: asnS (J4854_06355).
L-Asparaginyl-tRNA(Asn) => L-Aspartyl-tRNA(Asn). L-Asparaginyl-tRNA(Asn) + L-Glutamate + Orthophosphate + ADP <=> L-Aspartyl-tRNA(Asn) + L-Glutamine + ATP + H2O (R04212, EC 6.3.5.6). Catalysed by aspartyl-tRNA(Asn)/glutamyl-tRNA(Gln) amidotransferase subunit A: gatA (J4854_08415); aspartyl-tRNA(Asn)/glutamyl-tRNA(Gln) amidotransferase subunit B: gatB (J4854_08410); aspartyl-tRNA(Asn)/glutamyl-tRNA(Gln) amidotransferase subunit C: gatC (J4854_08420).
L-Cysteine => L-Cysteinyl-tRNA(Cys). ATP + L-Cysteine + tRNA(Cys) <=> AMP + Diphosphate + L-Cysteinyl-tRNA(Cys) (R03650, EC 6.1.1.16). Catalysed by cysteinyl-tRNA synthetase: cysS (J4854_01785).
L-Glutamate => L-Glutamyl-tRNA(Gln). ATP + L-Glutamate + tRNA(Gln) <=> AMP + Diphosphate + L-Glutamyl-tRNA(Gln) (R03651, EC 6.1.1.24). Catalysed by nondiscriminating glutamyl-tRNA synthetase: J4854_09510.
Glutaminyl-tRNA => L-Glutamyl-tRNA(Gln). Glutaminyl-tRNA + L-Glutamate + Orthophosphate + ADP <=> L-Glutamyl-tRNA(Gln) + L-Glutamine + ATP + H2O (R03905, EC 6.3.5.7). Catalysed by aspartyl-tRNA(Asn)/glutamyl-tRNA(Gln) amidotransferase subunit A: gatA; aspartyl-tRNA(Asn)/glutamyl-tRNA(Gln) amidotransferase subunit B: gatB; aspartyl-tRNA(Asn)/glutamyl-tRNA(Gln) amidotransferase subunit C: gatC.
Glycine => Glycyl-tRNA(Gly). ATP + Glycine + tRNA(Gly) <=> AMP + Diphosphate + Glycyl-tRNA(Gly) (R03654, EC 6.1.1.14). Catalysed by glycyl-tRNA synthetase alpha chain: glyQ (J4854_02490); glycyl-tRNA synthetase beta chain: J4854_02495.
L-Histidine => L-Histidyl-tRNA(His). ATP + L-Histidine + tRNA(His) <=> AMP + Diphosphate + L-Histidyl-tRNA(His) (R03655, EC 6.1.1.21). Catalysed by histidyl-tRNA synthetase: J4854_00740.
L-Isoleucine => L-Isoleucyl-tRNA(Ile). ATP + L-Isoleucine + tRNA(Ile) <=> AMP + Diphosphate + L-Isoleucyl-tRNA(Ile) (R03656, EC 6.1.1.5). Catalysed by isoleucyl-tRNA synthetase: J4854_03120.
L-Leucine => L-Leucyl-tRNA. ATP + L-Leucine + tRNA(Leu) <=> AMP + Diphosphate + L-Leucyl-tRNA (R03657, EC 6.1.1.4). Catalysed by leucyl-tRNA synthetase: J4854_01405.
L-Lysine => L-Lysyl-tRNA. ATP + L-Lysine + tRNA(Lys) <=> AMP + Diphosphate + L-Lysyl-tRNA (R03658, EC 6.1.1.6). Catalysed by lysyl-tRNA synthetase, class II: lysS (J4854_07480).
L-Methionine => L-Methionyl-tRNA. ATP + L-Methionine + tRNA(Met) <=> AMP + Diphosphate + L-Methionyl-tRNA (R03659, EC 6.1.1.10). Catalysed by methionyl-tRNA synthetase: metG (J4854_03230).
L-Methionyl-tRNA + 10-Formyltetrahydrofolate <=> Tetrahydrofolate + N-Formylmethionyl-tRNA (R03940, EC 2.1.2.9). Catalysed by methionyl-tRNA formyltransferase: fmt (J4854_02640).
L-Phenylalanine => L-Phenylalanyl-tRNA(Phe). ATP + L-Phenylalanine + tRNA(Phe) <=> AMP + Diphosphate + L-Phenylalanyl-tRNA(Phe) (R03660, EC 6.1.1.20). Catalysed by phenylalanyl-tRNA synthetase alpha chain: pheS (J4854_07265); phenylalanyl-tRNA synthetase beta chain: J4854_07255.
L-Proline => L-Prolyl-tRNA(Pro). ATP + L-Proline + tRNA(Pro) <=> AMP + Diphosphate + L-Prolyl-tRNA(Pro) (R03661, EC 6.1.1.15). Catalysed by prolyl-tRNA synthetase: J4854_01560.
L-Serine => L-Seryl-tRNA(Ser). ATP + L-Serine + tRNA(Ser) <=> AMP + Diphosphate + L-Seryl-tRNA(Ser) (R03662, EC 6.1.1.11). Catalysed by seryl-tRNA synthetase: serS (J4854_02350).
L-Threonine => L-Threonyl-tRNA(Thr). ATP + L-Threonine + tRNA(Thr) <=> AMP + Diphosphate + L-Threonyl-tRNA(Thr) (R03663, EC 6.1.1.3). Catalysed by threonyl-tRNA synthetase: thrS (J4854_07660).
L-Tryptophan => L-Tryptophanyl-tRNA(Trp). ATP + L-Tryptophan + tRNA(Trp) <=> AMP + Diphosphate + L-Tryptophanyl-tRNA(Trp) (R03664, EC 6.1.1.2). Catalysed by tryptophanyl-tRNA synthetase: trpS (J4854_10270).
L-Valine => L-Valyl-tRNA(Val). ATP + L-Valine + tRNA(Val) <=> AMP + Diphosphate + L-Valyl-tRNA(Val) (R03665, EC 6.1.1.9). Catalysed by valyl-tRNA synthetase: J4854_02835.
L-Aspartate => L-Aspartyl-tRNA(Asp). tRNA(Asp) + L-Aspartate + ATP <=> L-Aspartyl-tRNA(Asp) + Diphosphate + AMP (R05577, EC 6.1.1.12). Catalysed by aspartyl-tRNA synthetase: aspS (J4854_10070).
L-Glutamate => L-Glutamyl-tRNA(Glu). tRNA(Glu) + L-Glutamate + ATP <=> L-Glutamyl-tRNA(Glu) + Diphosphate + AMP (R05578, EC 6.1.1.24). Catalysed by nondiscriminating glutamyl-tRNA synthetase: J4854_09510.
L-Serine => L-Seryl-tRNA(Sec). ATP + L-Serine + tRNA(Sec) <=> AMP + Diphosphate + L-Seryl-tRNA(Sec) (R08218, EC 6.1.1.11). Catalysed by seryl-tRNA synthetase: serS.

Other genes on the map
J4854_00100: tRNA-Ala [K14218]
J4854_00945: tRNA-Ala [K14218]
J4854_02260: tRNA-Ala [K14218]
J4854_02715: tRNA-Ala [K14218]
J4854_00150: tRNA-Arg [K14219]
J4854_00155: tRNA-Arg [K14219]
J4854_02765: tRNA-Arg [K14219]
J4854_02770: tRNA-Arg [K14219]
J4854_05300: tRNA-Arg [K14219]
J4854_05535: tRNA-Arg [K14219]
J4854_10305: tRNA-Arg [K14219]
J4854_02275: tRNA-Asn [K14220]
J4854_10285: tRNA-Asn [K14220]
J4854_00120: tRNA-Asp [K14221]
J4854_02735: tRNA-Asp [K14221]
J4854_09765: tRNA-Cys [K14222]
J4854_01010: tRNA-Gln [K14223]
J4854_05525: tRNA-Gln [K14223]
J4854_00085: tRNA-Glu [K14224]
J4854_00975: tRNA-Glu [K14224]
J4854_10290: tRNA-Glu [K14224]
J4854_00140: tRNA-Gly [K14225]
J4854_00190: tRNA-Gly [K14225]
J4854_00965: tRNA-Gly [K14225]
J4854_02755: tRNA-Gly [K14225]
J4854_01005: tRNA-His [K14226]
J4854_00195: tRNA-Ile [K14227]
J4854_00970: tRNA-Ile [K14227]
J4854_00130: tRNA-Leu [K14228]
J4854_00145: tRNA-Leu [K14228]
J4854_01015: tRNA-Leu [K14228]
J4854_02025: tRNA-Leu [K14228]
J4854_02745: tRNA-Leu [K14228]
J4854_02760: tRNA-Leu [K14228]
J4854_09380: tRNA-Leu [K14228]
J4854_00125: tRNA-Lys [K14229]
J4854_01250: tRNA-Lys [K14229]
J4854_02740: tRNA-Lys [K14229]
J4854_00165: tRNA-Met [K14230]
J4854_00170: tRNA-Ile [K14230]
J4854_00180: tRNA-Met [K14230]
J4854_00985: tRNA-Met [K14230]
J4854_00185: tRNA-Phe [K14231]
J4854_00990: tRNA-Phe [K14231]
J4854_00160: tRNA-Pro [K14232]
J4854_02775: tRNA-Pro [K14232]
J4854_00175: tRNA-Ser [K14233]
J4854_00200: tRNA-Ser [K14233]
J4854_00980: tRNA-Ser [K14233]
J4854_04340: tRNA-Ser [K14233]
J4854_09385: tRNA-Ser [K14233]
J4854_00135: tRNA-Thr [K14234]
J4854_02065: tRNA-Thr [K14234]
J4854_02750: tRNA-Thr [K14234]
J4854_07795: tRNA-Thr [K14234]
J4854_01000: tRNA-Trp [K14235]
J4854_00995: tRNA-Tyr [K14236]
J4854_05520: tRNA-Tyr [K14236]
J4854_00115: tRNA-Val [K14237]
J4854_00960: tRNA-Val [K14237]
J4854_02730: tRNA-Val [K14237]
